EMBL GEMs Robbsia andropogonis ICMP2807: Glycolysis
Organism: Robbsia andropogonis ICMP2807
3 reactions and 4 genes.
The model file names no subsystems; reactions are grouped by the subsystem or pathway that their identifiers have in BiGG, VMH, KEGG or MetaCyc, so a group may be only a fragment of its pathway.

1. Dehydrogluconokinase (2DHGLCK), EC 2.7.1.13
   ATP + 2 H+ + 2-Dehydro-D-gluconate → ADP + 6-Phospho-2-dehydro-D-gluconate  (cytosol)
   Genes: HWX86_RS18900 [WP_046153801_1]

2. Phosphogluconate 2 dehydrogenase (PGLCNDH), EC 1.1.1.43
   NADPH + 6-Phospho-2-dehydro-D-gluconate ⇌ 6-Phospho-D-gluconate + 2 H+ + NADP+  (cytosol)
   Genes: HWX86_RS20835 [WP_024903890_1]

3. GADktpp, EC 1.1.99.3
   FAD [cytosol] + D-Gluconate [periplasm] ⇌ FADH2 [cytosol] + 2-Dehydro-D-gluconate [periplasm]
   Genes: WP_024904374.1 and HWX86_RS09155 [WP_046153663_1]